Organism: Erpetoichthys calabaricus. Proteins placed by automatic annotation (unreviewed entries).

Sub-pathway: succinyl-CoA from propanoyl-CoA
Step 1 of 3: propionyl-CoA carboxylase (EC 6.4.1.3). Genes: PCCA (A0A8C4SJI6)
  propanoyl-CoA + hydrogencarbonate + ATP = (S)-methylmalonyl-CoA + ADP + phosphate + H(+) [RHEA:23720]
  butanoyl-CoA + hydrogencarbonate + ATP = (2S)-ethylmalonyl-CoA + ADP + phosphate + H(+) [RHEA:59520]

Pathway: propanoyl-CoA degradation (metabolic intermediate metabolism) in Erpetoichthys calabaricus.
